Cobalamine/B12 biosynthesis in Caldinitratiruptor microaerophilus JCM 16183

Genome GCF_025999835.1 (Clostridia); 18 of 24 orthologous groups present.

- CysG, Uroporphyrinogen-III C-methyltransferase (COG0007; EC 2.1.1.107): caldi_RS13085 (WP_264842192.1, 254 aa)
- CobF, Precorrin-2 methylase (COG2243; EC 2.1.1.130): caldi_RS13115 (WP_264842196.1, 237 aa)
- CobJ, Precorrin-3B methylase (COG1010; EC 2.1.1.131): caldi_RS13095 (WP_264842194.1, 281 aa)
- CobM, Precorrin-4 methylase (COG2875; EC 2.1.1.133;EC 2.1.1.271): caldi_RS17670 (WP_319951760.1, 638 aa)
- CobL, Precorrin-6B methylase 1 (COG2241; EC 2.1.1.132): caldi_RS13125 (WP_264842198.1, 212 aa)
- CobL, Precorrin-6B methylase 2 (COG2242; EC 2.1.1.132): caldi_RS13120 (WP_264842197.1, 218 aa)
- CobH, Precorrin-8X methylmutase CbiC/CobH (COG2082; EC 5.4.99.61): caldi_RS13135 (WP_264842200.1, 218 aa)
- CobB, Cobyrinic acid a,c-diamide synthase (COG1797; EC 6.3.5.9;EC6.3.5.11): caldi_RS00510 (WP_264844702.1, 254 aa), caldi_RS00515 (WP_264843125.1, 86 aa), caldi_RS13150 (WP_264844808.1, 475 aa)
- BtuR, ATP:corrinoid adenosyltransferase (COG2109; EC 2.5.1.17): caldi_RS10865 (WP_264841787.1, 181 aa)
- PduO, Cob(II)alamin adenosyltransferase (COG2096; EC 2.5.1.17): caldi_RS12080 (WP_264842008.1, 209 aa)
- CobQ, Cobyric acid synthase (COG1492; EC 6.3.5.10): caldi_RS10870 (WP_264841788.1, 518 aa)
- CbiB, Cobalamin biosynthesis protein CobD/CbiB (COG1270; EC 6.3.1.10): caldi_RS09775 (WP_264841584.1, 327 aa)
- CobU, Adenosyl cobinamide kinase/adenosyl cobinamide phosphate guanylyltransferase (COG2087; EC 2.7.7.62;EC 2.7.1.156): caldi_RS01025 (WP_264843223.1, 211 aa)
- CobS, Cobalamin synthase CobS (adenosylcobinamide-GDP ribazoletransferase) (COG0368; EC 2.7.8.26): caldi_RS01030 (WP_264843224.1, 259 aa)
- SirB, Sirohydrochlorin ferrochelatase (COG2138; EC 4.99.1.3): caldi_RS13100 (WP_264842195.1, 277 aa)
- CbiG, Cobalt-precorrin 5A hydrolase (COG2073; EC 3.7.1.12): caldi_RS17670 (WP_319951760.1, 638 aa)
- CbiD, Cobalt-precorrin-5B methyltransferase (COG1903; EC 2.1.1.195): caldi_RS13130 (WP_264842199.1, 389 aa)
- CobT, NaMN:DMB phosphoribosyltransferase (COG2038; EC 2.4.2.21): caldi_RS12805 (WP_264842144.1, 371 aa)
Not found in this genome: CobK (COG2099), CobN (COG1429), CobT2 (COG4547), CobY (COG2266), CbiK (COG4822), CbiZ (COG1865)
